A KEGG organism pathway
Organism: Xanthomonas bundabergensis (Prokaryotes > Bacteria > other Gammaproteobacteria > Xanthomonas)
Genes are placed on KEGG's reference pathway by orthology. The organism may not use every step.
Only part of this genome's gene assignments is listed here.

Reactions:
* L-Tyrosine <=> 3-(4-Hydroxyphenyl)pyruvate. L-Tyrosine + 2-Oxoglutarate <=> 3-(4-Hydroxyphenyl)pyruvate + L-Glutamate (R00734, EC 2.6.1.9). Catalysed by histidinol-phosphate aminotransferase: AB3X10_04850.
* Homogentisate => 4-Maleylacetoacetate. Homogentisate + Oxygen <=> 4-Maleylacetoacetate (R02519, EC 1.13.11.5). Catalysed by homogentisate 1,2-dioxygenase: hmgA (AB3X10_20930).
* 4-Maleylacetoacetate <=> 4-Fumarylacetoacetate (R03181, EC 5.2.1.2). Catalysed by maleylacetoacetate isomerase: maiA (AB3X10_19200).
* Tyramine => 4-Hydroxyphenylacetaldehyde. Tyramine + H2O + Oxygen <=> 4-Hydroxyphenylacetaldehyde + Ammonia + Hydrogen peroxide (R02382, EC 1.4.3.4). Catalysed by monoamine oxidase: AB3X10_04835.
* Succinate semialdehyde => Succinate. Succinate semialdehyde + NAD+ + H2O <=> Succinate + NADH + H+ (R00713, EC 1.2.1.16). Catalysed by succinate-semialdehyde dehydrogenase / glutarate-semialdehyde dehydrogenase: AB3X10_03880.
* Succinate semialdehyde => Succinate. Succinate semialdehyde + NADP+ + H2O <=> Succinate + NADPH + H+ (R00714, EC 1.2.1.16, 1.2.1.79). Catalysed by succinate-semialdehyde dehydrogenase / glutarate-semialdehyde dehydrogenase: AB3X10_03880.
* Dopamine => 3,4-Dihydroxyphenylacetaldehyde. Dopamine + H2O + Oxygen <=> 3,4-Dihydroxyphenylacetaldehyde + Ammonia + Hydrogen peroxide (R04300, EC 1.4.3.4). Catalysed by monoamine oxidase: AB3X10_04835.
* 3-Methoxytyramine => 3-Methoxy-4-hydroxyphenylacetaldehyde. 3-Methoxytyramine + H2O + Oxygen <=> 3-Methoxy-4-hydroxyphenylacetaldehyde + Hydrogen peroxide + Ammonia (R04890, EC 1.4.3.4). Catalysed by monoamine oxidase: AB3X10_04835.
* L-Noradrenaline => 3,4-Dihydroxymandelaldehyde. L-Noradrenaline + H2O + Oxygen <=> 3,4-Dihydroxymandelaldehyde + Ammonia + Hydrogen peroxide (R02532, EC 1.4.3.4). Catalysed by monoamine oxidase: AB3X10_04835.
* L-Normetanephrine => 3-Methoxy-4-hydroxyphenylglycolaldehyde. L-Normetanephrine + H2O + Oxygen <=> 3-Methoxy-4-hydroxyphenylglycolaldehyde + Ammonia + Hydrogen peroxide (R04893, EC 1.4.3.4). Catalysed by monoamine oxidase: AB3X10_04835.
* L-Adrenaline => 3,4-Dihydroxymandelaldehyde. L-Adrenaline + H2O + Oxygen <=> 3,4-Dihydroxymandelaldehyde + Methylamine + Hydrogen peroxide (R02919, EC 1.4.3.4). Catalysed by monoamine oxidase: AB3X10_04835.
* L-Metanephrine => 3-Methoxy-4-hydroxyphenylglycolaldehyde. L-Metanephrine + H2O + Oxygen <=> 3-Methoxy-4-hydroxyphenylglycolaldehyde + Hydrogen peroxide + Methylamine (R04894, EC 1.4.3.4). Catalysed by monoamine oxidase: AB3X10_04835.
* 3,4-Dihydroxyphenylethyleneglycol <=> 3,4-Dihydroxymandelaldehyde. 3,4-Dihydroxyphenylethyleneglycol + NAD+ <=> 3,4-Dihydroxymandelaldehyde + NADH + H+ (R04880, EC 1.1.1.1). Catalysed by S-(hydroxymethyl)glutathione dehydrogenase / alcohol dehydrogenase: AB3X10_03810; alcohol dehydrogenase, propanol-preferring: adhP (AB3X10_00160).

Name of this pathway: Tyrosine metabolism - Xanthomonas bundabergensis
KEGG pathway xbn00350
Class: Metabolism > Amino acid metabolism
